A KEGG organism pathway
Organism: Phodopus roborovskii (desert hamster) (Eukaryotes > Animals > Mammals > Rodents)
The steps and any description are KEGG's general ones. This genome's genes are matched to them by orthology.

Genes
Cdk7 (127220968): cyclin-dependent kinase 7 [K02202; EC 2.7.11.22, 2.7.11.23]
Tbpl1 (127215065): transcription initiation factor TFIID TATA-box-binding protein [K03120]
Tbpl2 (127222118): transcription initiation factor TFIID TATA-box-binding protein [K03120]
127227878: transcription initiation factor TFIID TATA-box-binding protein [K03120]
Tbp (127237725): transcription initiation factor TFIID TATA-box-binding protein [K03120]
Gtf2i (127236890): transcription initiation factor TFII-I [K03121]
Gtf2a1l (127214941): transcription initiation factor TFIIA large subunit [K03122]
Gtf2a1 (127230859): transcription initiation factor TFIIA large subunit [K03122]
Gtf2a2 (127231939): transcription initiation factor TFIIA small subunit [K03123]
Gtf2b (127229611): transcription initiation factor TFIIB [K03124]
Taf12 (127225460): transcription initiation factor TFIID subunit 12 [K03126]
Taf13 (127216850): transcription initiation factor TFIID subunit 13 [K03127]
Taf2 (127235422): transcription initiation factor TFIID subunit 2 [K03128]
127214327: transcription initiation factor TFIID subunit 4 [K03129]
Taf4 (127222637): transcription initiation factor TFIID subunit 4 [K03129]
Taf4b (127234994): transcription initiation factor TFIID subunit 4 [K03129]
Taf5 (127233244): transcription initiation factor TFIID subunit 5 [K03130]
Taf5l (127234738): transcription initiation factor TFIID subunit 5 [K03130]
Taf6l (127228807): transcription initiation factor TFIID subunit 6 [K03131]
Taf6 (127237136): transcription initiation factor TFIID subunit 6 [K03131]
Taf7l (127217826): transcription initiation factor TFIID subunit 7 [K03132]
Taf7 (127234133): transcription initiation factor TFIID subunit 7 [K03132]
Taf10 (127228106): transcription initiation factor TFIID subunit 10 [K03134]
Taf11 (127224231): transcription initiation factor TFIID subunit 11 [K03135]
Gtf2e1 (127227148): transcription initiation factor TFIIE subunit alpha [K03136]
Gtf2e2 (127220410): transcription initiation factor TFIIE subunit beta [K03137]
Gtf2f1 (127216793): transcription initiation factor TFIIF subunit alpha [K03138]
Gtf2f2 (127230169): transcription initiation factor TFIIF subunit beta [K03139; EC 5.6.2.-]
Gtf2h1 (127213669): transcription initiation factor TFIIH subunit 1 [K03141]
127220961: transcription initiation factor TFIIH subunit 2 [K03142]
Gtf2h3 (127237040): transcription initiation factor TFIIH subunit 3 [K03143]
Gtf2h4 (127224361): transcription initiation factor TFIIH subunit 4 [K03144]
Ccnh (127221045): cyclin H [K06634]
Mnat1 (127230685): CDK-activating kinase assembly factor MAT1 [K10842]
Ercc3 (127235126): general transcription and DNA repair factor IIH helicase subunit XPB [K10843; EC 5.6.2.4]
Ercc2 (127239030): general transcription and DNA repair factor IIH helicase subunit XPD [K10844; EC 5.6.2.3]
127220965: transcription initiation factor TFIID subunit 9 [K14535]
Taf8 (127236784): transcription initiation factor TFIID subunit 8 [K14649]
Taf3 (127229830): transcription initiation factor TFIID subunit 3 [K14650]
Taf15 (127219512): transcription initiation factor TFIID subunit 15 [K14651]

The pathway described above: Basal transcription factors - Phodopus roborovskii (desert hamster)
KEGG pathway prob03022
Class: Genetic Information Processing > Transcription
